Organism: Photobacterium andalusiense. Proteins placed by automatic annotation (unreviewed entries).

Sub-pathway: 2-amino-4-hydroxy-6-hydroxymethyl-7,8-dihydropteridine diphosphate from 7,8-dihydroneopterin triphosphate
Step 3 of 4: dihydroneopterin aldolase (EC 4.1.2.25); 7,8-dihydroneopterin epimerase (EC 5.1.99.8). Genes: folB (PAND9192_03348, A0A1Y6MRJ4)
  7,8-dihydroneopterin = 6-hydroxymethyl-7,8-dihydropterin + glycolaldehyde [RHEA:10540]
  7,8-dihydroneopterin = 7,8-dihydromonapterin [RHEA:45328]

Sub-pathway: 7,8-dihydrofolate from 2-amino-4-hydroxy-6-hydroxymethyl-7,8-dihydropteridine diphosphate and 4-aminobenzoate
Step 1 of 2: dihydropteroate synthase (EC 2.5.1.15). Genes: folP (PAND9192_03103, A0A1Y6MLC7)
  (7,8-dihydropterin-6-yl)methyl diphosphate + 4-aminobenzoate = 7,8-dihydropteroate + diphosphate [RHEA:19949]
Step 2 of 2: tetrahydrofolate synthase (EC 6.3.2.17); dihydrofolate synthase (EC 6.3.2.12). Genes: folC (PAND9192_02318, A0A1Y6MJM4)
  (6S)-5,6,7,8-tetrahydrofolyl-(gamma-L-Glu)(n) + L-glutamate + ATP = (6S)-5,6,7,8-tetrahydrofolyl-(gamma-L-Glu)(n+1) + ADP + phosphate + H(+) [RHEA:10580]
  7,8-dihydropteroate + L-glutamate + ATP = 7,8-dihydrofolate + ADP + phosphate + H(+) [RHEA:23584]
  (6R)-5,10-methylenetetrahydrofolyl-(gamma-L-Glu)(n) + L-glutamate + ATP = (6R)-5,10-methylenetetrahydrofolyl-(gamma-L-Glu)(n+1) + ADP + phosphate + H(+) [RHEA:51912]
  10-formyltetrahydrofolyl-(gamma-L-Glu)(n) + L-glutamate + ATP = 10-formyltetrahydrofolyl-(gamma-L-Glu)(n+1) + ADP + phosphate + H(+) [RHEA:51904]

Sub-pathway: 5,6,7,8-tetrahydrofolate from 7,8-dihydrofolate
Step 1 of 1: dihydrofolate reductase (EC 1.5.1.3). Genes: dhfrIII (PAND9192_03381, A0A1Y6MMY7)
  (6S)-5,6,7,8-tetrahydrofolate + NADP(+) = 7,8-dihydrofolate + NADPH + H(+) [RHEA:15009]

Not placed at a step:
Other members. Genes: folK_1 (PAND9192_02686, A0A1Y6MKK0), folK_2 (PAND9192_03347, A0A1Y6MPQ4)

Pathway: tetrahydrofolate biosynthesis (cofactor biosynthesis) in Photobacterium andalusiense.
